Organism: Quercus lobata
Source: MapMan bin assignment (PLAZA 5.0)

Genes assigned to this bin (1):
- QL02p021765

MapMan bin: Cellular respiration > tricarboxylic acid cycle > succinate dehydrogenase complex > components > component SDH6
Identifier: 2.3.6.1.6
Parent bin: Cellular respiration > tricarboxylic acid cycle > succinate dehydrogenase complex > components
